Pyridoxal 5'-phosphate salvage in Pseudomonas saudiphocaensis

Class: Cofactor metabolism. Proteins placed by automatic annotation (unreviewed entries).

Sub-pathway: pyridoxal 5'-phosphate from pyridoxine 5'-phosphate
Step 1 of 1: pyridoxal 5'-phosphate synthase (EC 1.4.3.5). Genes: pdxH (BN1079_01513, A0A078LSG9)
  pyridoxine 5'-phosphate + O2 = pyridoxal 5'-phosphate + H2O2 [RHEA:15149]
  pyridoxamine 5'-phosphate + O2 + H2O = pyridoxal 5'-phosphate + H2O2 + NH4(+) [RHEA:15817]
